# Inositol phosphate metabolism - Chitinophaga oryzae
KEGG pathway coy00562
Organism: Chitinophaga oryzae (Prokaryotes > Bacteria > Bacteroidota > Chitinophaga)
Derived from the reference map by orthology, which does not show that the pathway is active here.
Class: Metabolism > Carbohydrate metabolism

## Reactions
1D-myo-Inositol 3-phosphate => myo-Inositol. 1D-myo-Inositol 3-phosphate + H2O <=> myo-Inositol + Orthophosphate (R01187, EC 3.1.3.25). Catalysed by myo-inositol-1(or 4)-monophosphatase: HF329_23905.
1-Phosphatidyl-D-myo-inositol => Inositol 1-phosphate. 1-Phosphatidyl-D-myo-inositol + H2O <=> Inositol 1-phosphate + 1,2-Diacyl-sn-glycerol (R03332, EC 3.1.4.3, 4.6.1.13). Catalysed by phospholipase C: HF329_01375, HF329_06015, HF329_18630; 1-phosphatidylinositol phosphodiesterase: HF329_11605.
Inositol 1-phosphate => myo-Inositol. Inositol 1-phosphate + H2O <=> myo-Inositol + Orthophosphate (R01185, EC 3.1.3.25). Catalysed by myo-inositol-1(or 4)-monophosphatase: HF329_23905.
Glycerone phosphate => D-Glyceraldehyde 3-phosphate. D-Glyceraldehyde 3-phosphate <=> Glycerone phosphate (R01015, EC 5.3.1.1). Catalysed by triosephosphate isomerase (TIM): HF329_16000, HF329_16555.
myo-Inositol => D-Glucuronate. myo-Inositol + Oxygen <=> D-Glucuronate + H2O (R01184, EC 1.13.99.1). Catalysed by inositol oxygenase: HF329_27590.
myo-Inositol 4-phosphate => myo-Inositol. myo-Inositol 4-phosphate + H2O <=> myo-Inositol + Orthophosphate (R01186, EC 3.1.3.25). Catalysed by myo-inositol-1(or 4)-monophosphatase: HF329_23905.
